5-phospho-alpha-D-ribose 1-diphosphate biosynthesis in Streptococcus ferus

Class: Metabolic intermediate biosynthesis. Proteins placed by automatic annotation (unreviewed entries).

Sub-pathway: 5-phospho-alpha-D-ribose 1-diphosphate from D-ribose 5-phosphate (route I)
Step 1 of 1: ribose-phosphate diphosphokinase (EC 2.7.6.1). Genes: prs (NCTC12278_00039, A0A2X3W3B1), prs2 (NCTC12278_00981, A0A2X3Y0U1)
  D-ribose 5-phosphate + ATP = 5-phospho-alpha-D-ribose 1-diphosphate + AMP + H(+) [RHEA:15609]

Not placed at a step:
Member: phosphopentomutase (EC 5.4.2.7). Genes: deoB (NCTC12278_00804, A0A2X3VL81)
  alpha-D-ribose 1-phosphate = D-ribose 5-phosphate [RHEA:18793]
  2-deoxy-alpha-D-ribose 1-phosphate = 2-deoxy-D-ribose 5-phosphate [RHEA:27658]
